MapMan bin: Protein homeostasis > ubiquitin-proteasome system > ubiquitin-fold protein conjugation > RUB/NEDD8 conjugation (neddylation) > RUB activating E1 heterodimer
Species: Triticum dicoccoides
Database: MapMan bin assignment (PLAZA 5.0)
Identifier: 19.2.2.3.2
Parent bin: Protein homeostasis > ubiquitin-proteasome system > ubiquitin-fold protein conjugation > RUB/NEDD8 conjugation (neddylation)
Child terms with annotated genes: Protein homeostasis > ubiquitin-proteasome system > ubiquitin-fold protein conjugation > RUB/NEDD8 conjugation (neddylation) > RUB activating E1 heterodimer > large component ECR1 (2); Protein homeostasis > ubiquitin-proteasome system > ubiquitin-fold protein conjugation > RUB/NEDD8 conjugation (neddylation) > RUB activating E1 heterodimer > small component AXR1/AXL (4)

Protein homeostasis > ubiquitin-proteasome system > ubiquitin-fold protein conjugation > RUB/NEDD8 conjugation (neddylation) > RUB activating E1 heterodimer > large component ECR1 (2):
- LOC119267978 (NEDD8-activating enzyme E1 catalytic subunit-like)
- LOC119275843 (NEDD8-activating enzyme E1 catalytic subunit-like)

Protein homeostasis > ubiquitin-proteasome system > ubiquitin-fold protein conjugation > RUB/NEDD8 conjugation (neddylation) > RUB activating E1 heterodimer > small component AXR1/AXL (4):
LOC119312512, TRIDC5AG047130, TRIDC5AG068130, TRIDC5BG050960
